Nucleotide interconversion in Megamonas funiformis YIT 11815
Subsystem of AGORA2 Megamonas funiformis YIT 11815, a genome-scale metabolic model of Megamonas funiformis YIT 11815, version 2.01. It holds 56 reactions and 35 genes.
Reactions are grouped by the subsystem they have in other AGORA2 strains.

1. deoxycytidine kinase, EC 2.7.1.74
   ATP + Deoxycytidine ⇌ ADP + dCMP + H+  (cytoplasm)

2. Cytidylate Kinase (dCMP), EC 2.7.4.13, 2.7.4.14, 2.7.4.25
   ATP + dCMP ⇌ ADP + dCDP  (cytoplasm)
   Genes: g.27486.CDS.512 or g.27486.CDS.284 or g.27486.CDS.1743 or g.27486.CDS.1826 or g.27486.CDS.1457 or g.27486.CDS.327 or g.27486.CDS.170 or g.27486.CDS.758

3. adenylate kinase (dCTP)
   AMP + dCTP ⇌ ADP + dCDP  (cytoplasm)
   Genes: 742816.3.1446_17.peg

4. Nucleoside-Diphosphate Kinase (ATP:dCDP), EC 2.7.4.6
   ATP + dCDP ⇌ ADP + dCTP  (cytoplasm)
   Genes: g.27486.CDS.1513

5. Adenylate Kinase, EC 2.7.4.3
   AMP + ATP ⇌ 2 ADP  (cytoplasm)
   Genes: 742816.3.1446_17.peg

6. adenylate kinase (Inorganic triphosphate), EC 2.7.4.3
   AMP + triphosphate(5-) ⇌ ADP + Diphosphate  (cytoplasm)
   Genes: g.27486.CDS.1230

7. Adentylate Kinase (GTP), EC 2.7.4.10, 2.7.4.4
   AMP + GTP ⇌ ADP + GDP  (cytoplasm)
   Genes: 742816.3.1446_17.peg

8. Adenylate Cyclase, EC 4.6.1.1
   ATP → 3,5-cyclic AMP(1-) + Diphosphate  (cytoplasm)
   Genes: g.27486.CDS.1960 or g.27486.CDS.1960

9. ADPribose Diphosphatase, EC 3.6.1.13
   ADPribose + H2O → AMP + 2 H+ + alpha-D-Ribose 5-phosphate  (cytoplasm)
   Genes: g.27486.CDS.412 or g.27486.CDS.1927

10. Adenylosuccinate Synthase, EC 6.3.4.4
   L-aspartate + GTP + IMP → N6-(1,2-Dicarboxyethyl)-AMP + GDP + 2 H+ + phosphate  (cytoplasm)
   Genes: 742816.3.1652.peg

11. 3, 5-Bisphosphate Nucleotidase, EC 3.1.3.7, 3.1.3.97
   H2O + adenosine 3,5-bismonophosphate(4-) → AMP + phosphate  (cytoplasm)

12. ATPcytidine 5-Phosphotransferase, EC 2.7.1.213, 2.7.1.48
   ATP + Cytidine → ADP + CMP + H+  (cytoplasm)
   Genes: g.27486.CDS.483

13. cytidine kinase (GTP), EC 2.7.1.213, 2.7.1.48
   Cytidine + GTP → CMP + GDP + H+  (cytoplasm)
   Genes: g.27486.CDS.483

14. Cytidylate Kinase (CMP), EC 2.7.4.14, 2.7.4.25
   ATP + CMP ⇌ ADP + CDP  (cytoplasm)
   Genes: g.27486.CDS.1743 or g.27486.CDS.284 or g.27486.CDS.512 or g.27486.CDS.327 or g.27486.CDS.1457 or g.27486.CDS.1826 or g.27486.CDS.758 or g.27486.CDS.170

15. adenylate kinase (CTP)
   AMP + CTP ⇌ ADP + CDP  (cytoplasm)
   Genes: 742816.3.1446_17.peg

16. Nucleoside-Diphosphate Kinase (ATP:CDP), EC 2.7.4.6
   ATP + CDP ⇌ ADP + CTP  (cytoplasm)
   Genes: g.27486.CDS.1513

17. ribonucleoside-triphosphate reductase (CTP), EC 1.17.4.2
   CTP + Reduced thioredoxin → dCTP + H2O + Oxidized thioredoxin  (cytoplasm)
   Genes: g.27486.CDS.1174 or g.27486.CDS.1696

18. Deoxyguanylate Kinase (dGMP:ATP), EC 2.7.4.12, 2.7.4.13, 2.7.4.8
   ATP + dGMP ⇌ ADP + dGDP  (cytoplasm)
   Genes: g.27486.CDS.187 or g.27486.CDS.187

19. adenylate kinase (dGTP)
   AMP + dGTP ⇌ ADP + dGDP  (cytoplasm)
   Genes: 742816.3.1446_17.peg

20. Nucleoside-Diphosphate Kinase (ATP:dGDP), EC 2.7.4.6
   ATP + dGDP ⇌ ADP + dGTP  (cytoplasm)
   Genes: g.27486.CDS.1513

21. DTMP Kinase, EC 2.7.4.12, 2.7.4.13, 2.7.4.9
   ATP + dTMP → ADP + dTDP  (cytoplasm)
   Genes: g.27486.CDS.1373

22. adenylate kinase (dTTP)
   AMP + dTTP ⇌ ADP + dTDP  (cytoplasm)
   Genes: 742816.3.1446_17.peg

23. Nucleoside-Diphosphate Kinase (ATP:dTDP), EC 2.7.4.6
   ATP + dTDP ⇌ ADP + dTTP  (cytoplasm)
   Genes: g.27486.CDS.1513

24. Deoxyuridine Phosphorylase, EC 2.4.2.1, 2.4.2.2, 2.4.2.3, 2.4.2.4
   Deoxyuridine + phosphate ⇌ 2-Deoxy-D-ribose 1-phosphate + uracil  (cytoplasm)
   Genes: g.27486.CDS.2312 or g.27486.CDS.1852

25. hypoxanthine dehydrogenase, EC 1.17.1.4
   H2O + Hypoxanthine + NAD+ → H+ + NADH + Xanthine  (cytoplasm)
   Genes: g.27486.CDS.691

26. Purine-Nucleoside Phosphorylase (Xanthosine), EC 2.4.2.-, 2.4.2.1
   phosphate + xanthosine ⇌ alpha-D-Ribose 1-phosphate + Xanthine  (cytoplasm)
   Genes: g.27486.CDS.2312

27. Purine-Nucleoside Phosphorylase (Adenosine), EC 2.4.2.1
   Adenosine + phosphate ⇌ Adenine + alpha-D-Ribose 1-phosphate  (cytoplasm)
   Genes: g.27486.CDS.2312

28. IMP Dehydrogenase, EC 1.1.1.205
   H2O + IMP + NAD+ → H+ + NADH + Xanthosine 5-phosphate  (cytoplasm)
   Genes: 742816.3.1205_19.peg

29. GMP Synthase, EC 6.3.5.2
   ATP + L-glutamine + H2O + Xanthosine 5-phosphate → AMP + L-glutamate + GMP + 2 H+ + Diphosphate  (cytoplasm)
   Genes: 742816.3.1183_17.peg

30. Guanylate Kinase (GMP:ATP), EC 2.7.4.8
   ATP + GMP ⇌ ADP + GDP  (cytoplasm)
   Genes: g.27486.CDS.187 or g.27486.CDS.187

31. guanylate kinase (GMPdATP), EC 2.7.4.8
   dATP + GMP ⇌ dADP + GDP  (cytoplasm)
   Genes: g.27486.CDS.187

32. adenylate kinase (dATP)
   AMP + dATP ⇌ ADP + dADP  (cytoplasm)
   Genes: 742816.3.1446_17.peg

33. Nucleoside-Diphosphate Kinase (ATP:dADP), EC 2.7.4.6
   ATP + dADP ⇌ ADP + dATP  (cytoplasm)
   Genes: g.27486.CDS.1513

34. ATP:AMP Phosphotransferase Ec:2.7.4.11
   ATP + dAMP(2-) ⇌ ADP + dADP  (cytoplasm)
   Genes: g.27486.CDS.1230

35. 5-Nucleotidase (GMP), EC 3.1.3.5
   GMP + H2O → Guanosine + phosphate  (cytoplasm)
   Genes: g.27486.CDS.1150

36. Guanosine Aminohydrolase, EC 3.5.4.15
   Guanosine + H2O + H+ ⇌ Ammonium + xanthosine  (cytoplasm)
   Genes: g.27486.CDS.1716

37. 5-Nucleotidase (XMP), EC 3.1.3.5
   H2O + Xanthosine 5-phosphate → phosphate + xanthosine  (cytoplasm)
   Genes: g.27486.CDS.1150

38. Nucleoside-Diphosphate Kinase (ATP:GDP), EC 2.7.4.6
   ATP + GDP ⇌ ADP + GTP  (cytoplasm)
   Genes: g.27486.CDS.1513

39. Nucleoside-Diphosphate Kinase (ATP:UDP), EC 2.7.4.6
   ATP + UDP ⇌ ADP + UTP  (cytoplasm)
   Genes: 742816.3.1149_16.peg

40. CTP Synthase (NH3), EC 6.3.4.2
   ATP + Ammonium + UTP → ADP + CTP + 2 H+ + phosphate  (cytoplasm)
   Genes: g.27486.CDS.1290 or g.27486.CDS.1873

41. UTPcytidine 5-phosphotransferase, EC 2.7.1.48
   Cytidine + UTP → CMP + H+ + UDP  (cytoplasm)
   Genes: g.27486.CDS.483

42. ribonucleoside-triphosphate reductase (UTP), EC 1.17.4.2
   Reduced thioredoxin + UTP → dUTP + H2O + Oxidized thioredoxin  (cytoplasm)
   Genes: g.27486.CDS.1174 or g.27486.CDS.1696

43. adenylate kinase (dUTP)
   AMP + dUTP ⇌ ADP + dUDP  (cytoplasm)
   Genes: 742816.3.1446_17.peg

44. Nucleoside-Diphosphate Kinase (ATP:dUDP), EC 2.7.4.6
   ATP + dUDP ⇌ ADP + dUTP  (cytoplasm)
   Genes: g.27486.CDS.1513

45. ATP:dUMP Phosphotransferase, EC 3.2.1.18
   ATP + dUMP ⇌ ADP + dUDP  (cytoplasm)
   Genes: g.27486.CDS.1460 or g.27486.CDS.187

46. Uridine triphosphate:AMP phosphotransferase, EC 2.7.4.10
   AMP + UTP ⇌ ADP + UDP  (cytoplasm)
   Genes: 742816.3.1446_17.peg

47. 5-Nucleotidase (dAMP), EC 3.1.3.5, 3.1.3.89
   dAMP(2-) + H2O → 2-deoxyadenosine + phosphate  (cytoplasm)
   Genes: g.27486.CDS.1150

48. 5-Nucleotidase (AMP), EC 3.1.3.5
   AMP + H2O → Adenosine + phosphate  (cytoplasm)
   Genes: g.27486.CDS.1150

49. Adenosine Kinase, EC 2.7.1.20, 2.7.1.74
   Adenosine + ATP → ADP + AMP + H+  (cytoplasm)
   Genes: g.27486.CDS.1972

50. 5-Nucleotidase (dGMP), EC 3.1.3.5, 3.1.3.89
   dGMP + H2O → Deoxyguanosine + phosphate  (cytoplasm)
   Genes: g.27486.CDS.1150

51. ribonucleoside-triphosphate reductase (ATP), EC 1.17.4.2
   ATP + Reduced thioredoxin → dATP + H2O + Oxidized thioredoxin  (cytoplasm)
   Genes: g.27486.CDS.1174 or g.27486.CDS.1696

52. ribonucleoside-triphosphate reductase (GTP), EC 1.17.4.2
   GTP + Reduced thioredoxin → dGTP + H2O + Oxidized thioredoxin  (cytoplasm)
   Genes: g.27486.CDS.1696 or g.27486.CDS.1174

53. Sulfate Adenylyltransferase, EC 2.7.7.4
   ATP + H+ + sulfate → 5-adenylyl sulfate(2-) + Diphosphate  (cytoplasm)
   Genes: 742816.3.621_13.peg or 742816.3.622_4.peg

54. UMP Kinase, EC 2.7.4.14, 2.7.4.22, 2.7.4.4
   ATP + UMP ⇌ ADP + UDP  (cytoplasm)
   Genes: 742816.3.peg.1043

55. ITPcytidine 5-phosphotransferase, EC 2.7.4.14
   Cytidine + ITP(3-) → CMP + H+ + IDP(3-)  (cytoplasm)
   Genes: g.27486.CDS.284 or g.27486.CDS.1743 or g.27486.CDS.512 or g.27486.CDS.170 or g.27486.CDS.758 or g.27486.CDS.327 or g.27486.CDS.1826 or g.27486.CDS.1457

56. Nucleoside-Diphosphate Kinase (ATP:IDP), EC 2.7.4.6
   ATP + IDP(3-) ⇌ ADP + ITP(3-)  (cytoplasm)
   Genes: g.27486.CDS.1513

Genes: 742816.3.1446_17.peg, g.27486.CDS.1230, g.27486.CDS.1960, g.27486.CDS.1972, g.27486.CDS.412, g.27486.CDS.1927, 742816.3.1652.peg, g.27486.CDS.1290, g.27486.CDS.1873, g.27486.CDS.483, g.27486.CDS.284, g.27486.CDS.1743, g.27486.CDS.512, g.27486.CDS.170, g.27486.CDS.758, g.27486.CDS.327, g.27486.CDS.1826, g.27486.CDS.1457, g.27486.CDS.187, g.27486.CDS.1373, g.27486.CDS.2312, g.27486.CDS.1852, 742816.3.1183_17.peg, g.27486.CDS.691, 742816.3.1205_19.peg, g.27486.CDS.1513, 742816.3.1149_16.peg, g.27486.CDS.1150, g.27486.CDS.1174, g.27486.CDS.1696, 742816.3.621_13.peg, 742816.3.622_4.peg, 742816.3.peg.1043, g.27486.CDS.1460, g.27486.CDS.1716